Organism: Levilactobacillus acidifarinae DSM 19394 = JCM 15949. Proteins placed by automatic annotation (unreviewed entries).

Member: tRNA (guanine(46)-N(7))-methyltransferase (EC 2.1.1.33). Genes: trmB (FD25_GL000838, A0A0R1LGB0)
  guanosine(46) in tRNA + S-adenosyl-L-methionine = N(7)-methylguanosine(46) in tRNA + S-adenosyl-L-homocysteine [RHEA:42708]

Pathway: N(7)-methylguanine-tRNA biosynthesis (trna modification) in Levilactobacillus acidifarinae DSM 19394 = JCM 15949.
